MapMan bin: Vesicle trafficking > post-Golgi trafficking > vesicle tethering > Golgin-mediated tethering > golgin (GC6)
Species: Petunia axillaris
Database: MapMan bin assignment (PLAZA 5.0)
Identifier: 22.3.4.10.7
Parent bin: Vesicle trafficking > post-Golgi trafficking > vesicle tethering > Golgin-mediated tethering

Genes assigned to this bin (1):
- Peaxi162Scf00074g01921
